Akkermansia muciniphila Akk2680
===============================

Carbohydrate-active enzymes of this genome, by CAZy family (locus or protein name [GenBank protein]).
Taxonomy ID: 239935
Lineage: cellular organisms; Bacteria; Pseudomonadati; PVC group; Verrucomicrobiota; Verrucomicrobiia; Verrucomicrobiales; Akkermansiaceae; Akkermansia
Glycoside Hydrolases (GH) in 68 proteins; GlycosylTransferases (GT) in 78 proteins; Polysaccharide Lyases (PL) in 1 proteins; Carbohydrate Esterases (CE) in 4 proteins; Carbohydrate-Binding Modules (CBM) in 9 proteins

GH2
  J5W74_09585 [QWP67534.1]
  J5W74_04880 [QWP69124.1]
  J5W74_09580 [QWP67533.1]
  J5W74_01695 [QWP68517.1]
  J5W74_03095 [QWP68789.1]
  J5W74_09575 [QWP67532.1]
GH3
  J5W74_12660 (NagZ) [QWP68110.1]
GH13
  J5W74_09450 [QWP67509.1]
  J5W74_12200 [QWP68024.1]
GH16
  J5W74_04145 [QWP68985.1]
  J5W74_05195 [QWP69469.1]
  J5W74_12655 [QWP69512.1]
GH18
  J5W74_12935 [QWP68164.1]
  J5W74_11460 [QWP67881.1]
GH20
  J5W74_04105 [QWP68977.1]
  J5W74_11065 [QWP67810.1]
  J5W74_12875 [QWP68152.1]
  J5W74_11060 [QWP67809.1]
  J5W74_02065 [QWP68589.1]
  J5W74_02300 [QWP68635.1]
  J5W74_05155 [QWP69174.1]
  J5W74_11560 [QWP67901.1]
  J5W74_09595 [QWP67536.1]
  J5W74_12185 [QWP68021.1]
  J5W74_06025 [QWP69337.1]
  J5W74_12810 [QWP68139.1]
  J5W74_03580 [QWP68878.1]
GH27
  J5W74_04930 [QWP69134.1]
  J5W74_06700 [QWP66988.1]
GH29
  J5W74_00055 [QWP68218.1]
  J5W74_00890 [QWP68369.1]
  J5W74_02275 [QWP68630.1]
GH29+CBM32
  J5W74_05045 [QWP69152.1]
  J5W74_09960 [QWP67605.1]
GH31
  J5W74_11865 [QWP67959.1]
GH31+CBM32
  J5W74_05870 [QWP69306.1]
GH33
  J5W74_04895 [QWP69127.1]
  J5W74_03530 [QWP68870.1]
  J5W74_12055 [QWP67996.1]
GH35
  J5W74_04390 [QWP69032.1]
GH35+CBM32
  J5W74_09730 [QWP67561.1]
GH36
  J5W74_11510 [QWP67891.1]
  J5W74_02940 [QWP68758.1]
  J5W74_01265 [QWP68442.1]
  J5W74_05100 [QWP69163.1]
GH43
  J5W74_03960 [QWP68950.1]
GH57
  J5W74_11875 [QWP67961.1]
GH63
  J5W74_04100 [QWP68976.1]
GH77
  J5W74_09355 [QWP67491.1]
GH84
  J5W74_02370 [QWP68649.1]
  J5W74_00315 [QWP68264.1]
GH89
  J5W74_06910 [QWP67023.1]
GH95
  J5W74_01125 [QWP68414.1]
  J5W74_00090 [QWP68225.1]
  J5W74_06510 [QWP69432.1]
GH97
  J5W74_07690 [QWP67172.1]
GH105
  J5W74_05125 [QWP69168.1]
GH109
  J5W74_05455 [QWP69228.1]
  J5W74_00080 [QWP68223.1]
GH110
  J5W74_08320 [QWP67290.1]
GH177
  J5W74_06865 [QWP67019.1]
GH181
  J5W74_08760 [QWP67376.1]
GHnc
  J5W74_00810 [QWP69444.1]
  J5W74_08180 [QWP67264.1]
  J5W74_07925 [QWP69482.1]
GT2
  J5W74_05585 [QWP69254.1]
  J5W74_12565 [QWP68092.1]
  J5W74_09120 [QWP67445.1]
  J5W74_08170 [QWP67262.1]
  J5W74_08220 [QWP67272.1]
  J5W74_08200 [QWP67268.1]
  J5W74_03615 [QWP68884.1]
  J5W74_08120 [QWP67253.1]
  J5W74_02780 [QWP68727.1]
  J5W74_04300 [QWP69015.1]
  J5W74_05590 [QWP69255.1]
  J5W74_02825 [QWP68736.1]
  J5W74_10530 [QWP67709.1]
  J5W74_05595 [QWP69256.1]
  J5W74_09915 [QWP67596.1]
  J5W74_12575 [QWP68094.1]
  J5W74_03600 [QWP68881.1]
  J5W74_12500 [QWP68079.1]
  J5W74_04315 [QWP69018.1]
  J5W74_12560 [QWP68091.1]
  J5W74_08210 [QWP67270.1]
  J5W74_05580 [QWP69253.1]
  J5W74_09125 [QWP67446.1]
  J5W74_03610 [QWP68883.1]
GT4
  J5W74_12505 [QWP68080.1]
  J5W74_11870 [QWP67960.1]
  J5W74_12520 [QWP68083.1]
  J5W74_08205 [QWP67269.1]
  J5W74_12545 [QWP68088.1]
  J5W74_03640 [QWP68889.1]
  J5W74_12535 [QWP68086.1]
  J5W74_09925 [QWP67598.1]
  J5W74_04325 [QWP69020.1]
  J5W74_08195 [QWP67267.1]
  J5W74_08165 [QWP67261.1]
  J5W74_12515 [QWP68082.1]
  J5W74_12540 [QWP68087.1]
  J5W74_08160 [QWP67260.1]
  J5W74_06265 [QWP69383.1]
  J5W74_08130 [QWP67255.1]
  J5W74_08215 [QWP67271.1]
  J5W74_09900 [QWP67593.1]
  J5W74_12510 [QWP68081.1]
  J5W74_02530 [QWP68679.1]
  J5W74_09940 (fragment) [QWP67601.1]
  J5W74_09935 (fragment) [QWP67600.1]
  J5W74_07600 [QWP67156.1]
  J5W74_08190 [QWP67266.1]
GT6
  J5W74_13070 (fragment) [QWP68190.1]
GT8
  J5W74_05570 [QWP69251.1]
  J5W74_03620 [QWP68885.1]
  J5W74_04295 [QWP69014.1]
  J5W74_05575 [QWP69252.1]
GT9
  J5W74_04305 [QWP69016.1]
GT10
  J5W74_13055 [QWP68187.1]
  J5W74_00295 (fragment) [QWP68260.1]
  J5W74_13065 [QWP68189.1]
  J5W74_04330 [QWP69021.1]
GT19
  J5W74_10830 (LpxB) [QWP69500.1]
GT26
  J5W74_09945 [QWP67602.1]
  J5W74_05215 [QWP69184.1]
GT28
  J5W74_05755 [QWP69285.1]
  J5W74_03740 (MurG) [QWP68907.1]
GT30
  J5W74_02705 [QWP68714.1]
GT31+GT11
  J5W74_13075 [QWP68191.1]
GT35
  J5W74_01400 (GlgP) [QWP68466.1]
GT51
  J5W74_05420 (PbpC) [QWP69222.1]
  J5W74_07025 [QWP67044.1]
  J5W74_12745 [QWP68127.1]
  J5W74_01075 [QWP68404.1]
GT119
  J5W74_03735 [QWP68906.1]
GTnc
  J5W74_03635 [QWP68888.1]
  J5W74_06260 [QWP69382.1]
  J5W74_13080 [QWP68192.1]
  J5W74_13060 (fragment) [QWP68188.1]
  J5W74_04180 [QWP68991.1]
  J5W74_04340 [QWP69023.1]
PL38
  J5W74_04470 [QWP69047.1]
CE4
  J5W74_08525 [QWP67330.1]
CE9
  J5W74_05610 (NagA) [QWP69259.1]
CE11
  J5W74_11595 [QWP67908.1]
CE20
  J5W74_02600 [QWP68693.1]
CBM32+GH123
  J5W74_04745 [QWP69100.1]
CBM48+GH13
  J5W74_10455 [QWP67695.1]
CBM50
  J5W74_04865 [QWP69121.1]
CBM51+GH110
  J5W74_02730 [QWP68719.1]
CBMnc
  J5W74_08050 [QWP67240.1]